Flp/Tad pili in Roseivivax marinus TCYB24

Genome GCF_022410435.1 (Alphaproteobacteria); 9 of 12 orthologous groups present.

- CpaA, Flp/Tad pilus assembly peptidase CpaA/TadV (COG4960): LVO79_RS04845 (WP_240093538.1, 155 aa)
- CpaB, Flp/Tad pilus assembly protein CpaB/RcpC (COG3745): LVO79_RS04890 (WP_240093547.1, 265 aa), LVO79_RS12365 (WP_043842097.1, 287 aa)
- CpaC, Flp/Tad pilus assembly secretin CpaC/RcpA (COG4964): LVO79_RS12370 (WP_240092237.1, 471 aa)
- CpaE, Flp/Tad pilus assembly ATPase CpaE/TadZ, contains N-terminal REC/TadZ_N domain (COG4963): LVO79_RS04870 (WP_240093543.1, 402 aa), LVO79_RS12380 (WP_240092238.1, 424 aa)
- CpaF, Flp/Tad pilus assembly ATPase CpaF/TadA (COG4962): LVO79_RS04865 (WP_240093542.1, 466 aa), LVO79_RS12385 (WP_240092239.1, 482 aa)
- TadB, Flp/Tad pilus assembly platform protein TadB (COG4965): LVO79_RS04860 (WP_240093541.1, 323 aa), LVO79_RS12390 (WP_043842091.1, 320 aa)
- TadC, Flp/Tad pilus assembly platform protein TadC (COG2064): LVO79_RS04855 (WP_240093540.1, 331 aa), LVO79_RS12395 (WP_043842090.1, 319 aa)
- TadD, Flp/Tad pilus assembly pilotin TadD, contains TPR repeats (COG5010): LVO79_RS01190 (WP_240093090.1, 574 aa), LVO79_RS12400 (WP_240092241.1, 186 aa), LVO79_RS12405 (WP_240092242.1, 292 aa)
- TadE, Flp/Tad pilus assembly protein TadE/TadG (TadG includes C-terminal von Willebrand factor A (vWFA) domain) (COG4961): LVO79_RS03735 (WP_043845817.1, 191 aa), LVO79_RS04875 (WP_240093544.1, 215 aa), LVO79_RS04880 (WP_240093545.1, 167 aa), LVO79_RS06905 (WP_092811943.1, 133 aa)
Not found in this genome: Flp (COG3847), RcpB (COG6008), TadF (COG6007)
